Organism: Cenchrus purpureus
Source: MapMan bin assignment (PLAZA 5.0)

Genes assigned to this bin (30):
GWHGAORA008091, GWHGAORA047233, GWHGAORA050454, GWHGAORA039198, GWHGAORA033797, GWHGAORA020497, GWHGAORA020159, GWHGAORA057055, GWHGAORA057038, GWHGAORA018249, GWHGAORA031587, GWHGAORA029478, GWHGAORA057020, GWHGAORA029440, GWHGAORA056913, GWHGAORA009057, GWHGAORA008891, GWHGAORA029421, GWHGAORA035919, GWHGAORA004279, GWHGAORA009254, GWHGAORA052326, GWHGAORA029607, GWHGAORA047398, GWHGAORA020173,
GWHGAORA018258, GWHGAORA044824, GWHGAORA047078, GWHGAORA041147, GWHGAORA050111

MapMan bin: Cell wall organisation > cellulose > cellulose synthase complex (CSC) > CSC components > cellulose synthase (CesA)
Identifier: 21.1.1.1.1
Parent bin: Cell wall organisation > cellulose > cellulose synthase complex (CSC) > CSC components
